Thiamine diphosphate biosynthesis in Pedobacter heparinus DSM 2366

Class: Cofactor biosynthesis. Proteins placed by automatic annotation (unreviewed entries).

Sub-pathway: thiamine phosphate from 4-amino-2-methyl-5-diphosphomethylpyrimidine and 4-methyl-5-(2-phosphoethyl)-thiazole
Step 1 of 1: thiamine phosphate synthase (EC 2.5.1.3). Genes: thiE (Phep_2469, C6XZH7)
  2-(2-carboxy-4-methylthiazol-5-yl)ethyl phosphate + 4-amino-2-methyl-5-(diphosphooxymethyl)pyrimidine + 2 H(+) = thiamine phosphate + CO2 + diphosphate [RHEA:47848]
  4-methyl-5-(2-phosphooxyethyl)-thiazole + 4-amino-2-methyl-5-(diphosphooxymethyl)pyrimidine + H(+) = thiamine phosphate + diphosphate [RHEA:22328]
  2-[(2R,5Z)-2-carboxy-4-methylthiazol-5(2H)-ylidene]ethyl phosphate + 4-amino-2-methyl-5-(diphosphooxymethyl)pyrimidine + 2 H(+) = thiamine phosphate + CO2 + diphosphate [RHEA:47844]

Sub-pathway: thiamine diphosphate from thiamine phosphate
Step 1 of 1: thiamine-phosphate kinase (EC 2.7.4.16). Genes: thiL (Phep_0014, C6XXI6)
  thiamine phosphate + ATP = thiamine diphosphate + ADP [RHEA:15913]

Not placed at a step:
Member: phosphomethylpyrimidine synthase (EC 4.1.99.17). Genes: thiC (Phep_2466, C6XZH4)
  5-amino-1-(5-phospho-beta-D-ribosyl)imidazole + S-adenosyl-L-methionine = 4-amino-2-methyl-5-(phosphooxymethyl)pyrimidine + CO + 5'-deoxyadenosine + formate + L-methionine + 3 H(+) [RHEA:24840]
Member: thiazole synthase (EC 2.8.1.10). Genes: thiG (Phep_2470, C6XZH8)
  [ThiS sulfur-carrier protein]-C-terminal-Gly-aminoethanethioate + 2-iminoacetate + 1-deoxy-D-xylulose 5-phosphate = [ThiS sulfur-carrier protein]-C-terminal Gly-Gly + 2-[(2R,5Z)-2-carboxy-4-methylthiazol-5(2H)-ylidene]ethyl phosphate + 2 H2O + H(+) [RHEA:26297]
